Fatty acid biosynthesis in Kluyveromyces lactis
Subsystem of ecModel_batch (Yeast-Species-GEMs, ec_Kluyveromyces_lactis_GEM), a genome-scale metabolic model of Kluyveromyces lactis. It holds 60 reactions and 13 genes.

- acetyl-CoA + ATP + bicarbonate → ADP + H+ + malonyl-CoA + phosphate in the mitochondrion. acetyl-Coa carboxylase (EC 6.3.4.14, 6.4.1.2), encoded by HFA1.
- malonyl-CoA + ACP1 → carboxyacetyl-ACP + coenzyme A in the mitochondrion. malonyl-CoA-ACP transacylase (EC 2.3.1.39), encoded by ACP1 and MCT1.
- acetyl-ACP + carboxyacetyl-ACP + H+ → carbon dioxide + ACP1 + acetoacetyl-ACP in the mitochondrion. B-ketoacyl-ACP synthase (acetoacetyl-ACP) (EC 2.3.1.41), encoded by CEM1 and ACP1.
- H+ + NADPH + acetoacetyl-ACP → NADP(+) + 3-hydroxybutanoyl-ACP in the mitochondrion. 3-oxoacyl-ACP reductase (3-hydroxybutanoyl-ACP) (EC 1.1.1.100), encoded by OAR1.
- carboxyacetyl-ACP + H+ + butanoyl-ACP → carbon dioxide + ACP1 + 3-oxo-hexanoyl-ACP in the mitochondrion. B-ketoacyl-ACP synthase (3-oxo-hexanoyl-ACP) (EC 2.3.1.41), encoded by CEM1 and ACP1.
- H+ + NADPH + 3-oxo-hexanoyl-ACP → NADP(+) + 3-hydroxyhexanoyl-ACP in the mitochondrion. 3-oxoacyl-ACP reductase (3-hydroxyhexanoyl-ACP) (EC 1.1.1.100), encoded by OAR1.
- carboxyacetyl-ACP + H+ + hexanoyl-ACP → carbon dioxide + ACP1 + 3-oxo-octanoyl-ACP in the mitochondrion. B-ketoacyl-ACP synthase (3-oxo-octanoyl-ACP) (EC 2.3.1.41), encoded by CEM1 and ACP1.
- H+ + NADPH + 3-oxo-octanoyl-ACP → NADP(+) + 3-hydroxyoctanoyl-ACP in the mitochondrion. 3-oxoacyl-ACP reductase (3-hydroxyoctanoyl-ACP) (EC 1.1.1.100), encoded by OAR1.
- carboxyacetyl-ACP + coenzyme A → malonyl-CoA + ACP1 in the mitochondrion. malonyl-CoA-ACP transacylase (reversible) (EC 2.3.1.39), encoded by ACP1 and MCT1.
- acetyl-CoA + ATP + bicarbonate → ADP + H+ + malonyl-CoA + phosphate in the cytoplasm. acetyl-CoA carboxylase, reaction (EC 6.3.4.14), encoded by BPL1 and ACC1.
- acetyl-CoA + 21 H+ + 7 malonyl-CoA + 14 NADPH + 2.3148e-06 prot_Q6CT25 + 2.3148e-06 prot_Q6CWN6 → 7 carbon dioxide + 7 coenzyme A + 7 H2O + 14 NADP(+) + palmitoyl-CoA in the cytoplasm. fatty-acyl-CoA synthase (n-C16:0CoA) (No1), encoded by FAS1 and FAS2.
- acetyl-CoA + 24 H+ + 8 malonyl-CoA + 16 NADPH + 2.3148e-06 prot_Q6CT25 + 2.3148e-06 prot_Q6CWN6 → 8 carbon dioxide + 8 coenzyme A + 8 H2O + 16 NADP(+) + stearoyl-CoA in the cytoplasm. fatty-acyl-CoA synthase (n-C18:0CoA) (No1), encoded by FAS1 and FAS2.
- ATP + coenzyme A + decanoate → AMP + decanoyl-CoA + diphosphate in the peroxisome. fatty-acid--CoA ligase (decanoate) (EC 6.2.1.3), encoded by FAA2.
- AMP + decanoyl-CoA + diphosphate → ATP + coenzyme A + decanoate in the peroxisome. fatty-acid--CoA ligase (decanoate) (reversible) (EC 6.2.1.3), encoded by FAA2.
- ATP + coenzyme A + laurate → AMP + diphosphate + lauroyl-CoA in the peroxisome. fatty-acid--CoA ligase (dodecanoate) (EC 6.2.1.3), encoded by FAA2.
- AMP + diphosphate + lauroyl-CoA → ATP + coenzyme A + laurate in the peroxisome. fatty-acid--CoA ligase (dodecanoate) (reversible) (EC 6.2.1.3), encoded by FAA2.
- ATP + coenzyme A + palmitate → AMP + diphosphate + palmitoyl-CoA in the peroxisome. fatty-acid--CoA ligase (hexadecanoate) (EC 6.2.1.3), encoded by FAA2.
- AMP + diphosphate + palmitoyl-CoA → ATP + coenzyme A + palmitate in the peroxisome. fatty-acid--CoA ligase (hexadecanoate) (reversible) (EC 6.2.1.3), encoded by FAA2.
- ATP + coenzyme A + octanoate → AMP + diphosphate + octanoyl-CoA in the peroxisome. fatty-acid--CoA ligase (octanoate) (EC 6.2.1.3), encoded by FAA2.
- AMP + diphosphate + octanoyl-CoA → ATP + coenzyme A + octanoate in the peroxisome. fatty-acid--CoA ligase (octanoate) (reversible) (EC 6.2.1.3), encoded by FAA2.
- ATP + coenzyme A + myristate → AMP + diphosphate + myristoyl-CoA in the peroxisome. fatty-acid--CoA ligase (tetradecanoate) (EC 6.2.1.3), encoded by FAA2.
- AMP + diphosphate + myristoyl-CoA → ATP + coenzyme A + myristate in the peroxisome. fatty-acid--CoA ligase (tetradecanoate) (reversible) (EC 6.2.1.3), encoded by FAA2.
- coenzyme A + ATP + laurate → lauroyl-CoA + AMP + diphosphate in the endoplasmic reticulum membrane. fatty-acid--CoA ligase (dodecanoate), ER membrane (EC 6.2.1.3), encoded by FAA1.
- lauroyl-CoA + AMP + diphosphate → coenzyme A + ATP + laurate in the endoplasmic reticulum membrane. fatty-acid--CoA ligase (dodecanoate), ER membrane (reversible) (EC 6.2.1.3), encoded by FAA1.
- coenzyme A + ATP + myristate → myristoyl-CoA + AMP + diphosphate in the endoplasmic reticulum membrane. fatty-acid--CoA ligase (tetradecanoate), ER membrane (EC 6.2.1.3), encoded by FAA4 or FAA1.
- myristoyl-CoA + AMP + diphosphate → coenzyme A + ATP + myristate in the endoplasmic reticulum membrane. fatty-acid--CoA ligase (tetradecanoate), ER membrane (reversible) (EC 6.2.1.3), encoded by FAA4 or FAA1.
- coenzyme A + ATP + palmitate → palmitoyl-CoA + AMP + diphosphate in the endoplasmic reticulum membrane. fatty-acid--CoA ligase (hexadecanoate), ER membrane (EC 6.2.1.3), encoded by FAA4 or FAA1.
- palmitoyl-CoA + AMP + diphosphate → coenzyme A + ATP + palmitate in the endoplasmic reticulum membrane. fatty-acid--CoA ligase (hexadecanoate), ER membrane (reversible) (EC 6.2.1.3), encoded by FAA4 or FAA1.
- coenzyme A + ATP + palmitoleate → palmitoleoyl-CoA(4-) + AMP + diphosphate in the endoplasmic reticulum membrane. fatty-acid--CoA ligase (hexadecenoate), ER membrane (EC 6.2.1.3), encoded by FAA4 or FAA1.
- palmitoleoyl-CoA(4-) + AMP + diphosphate → coenzyme A + ATP + palmitoleate in the endoplasmic reticulum membrane. fatty-acid--CoA ligase (hexadecenoate), ER membrane (reversible) (EC 6.2.1.3), encoded by FAA4 or FAA1.
- coenzyme A + ATP + stearate → stearoyl-CoA + AMP + diphosphate in the endoplasmic reticulum membrane. fatty-acid--CoA ligase (octadecanoate), ER membrane (EC 6.2.1.3), encoded by FAA4 or FAA1.
- stearoyl-CoA + AMP + diphosphate → coenzyme A + ATP + stearate in the endoplasmic reticulum membrane. fatty-acid--CoA ligase (octadecanoate), ER membrane (reversible) (EC 6.2.1.3), encoded by FAA4 or FAA1.
- coenzyme A + ATP + oleate → oleoyl-CoA + AMP + diphosphate in the endoplasmic reticulum membrane. fatty-acid--CoA ligase (octadecenoate), ER membrane (EC 6.2.1.3), encoded by FAA4 or FAA1.
- oleoyl-CoA + AMP + diphosphate → coenzyme A + ATP + oleate in the endoplasmic reticulum membrane. fatty-acid--CoA ligase (octadecenoate), ER membrane (reversible) (EC 6.2.1.3), encoded by FAA4 or FAA1.
- coenzyme A + ATP + laurate → diphosphate + AMP + lauroyl-CoA in the lipid particle. fatty-acid--CoA ligase (dodecanoate), lipid particle (EC 6.2.1.3), encoded by FAA1.
- diphosphate + AMP + lauroyl-CoA → coenzyme A + ATP + laurate in the lipid particle. fatty-acid--CoA ligase (dodecanoate), lipid particle (reversible) (EC 6.2.1.3), encoded by FAA1.
- coenzyme A + ATP + myristate → diphosphate + AMP + myristoyl-CoA in the lipid particle. fatty-acid--CoA ligase (tetradecanoate), lipid particle (EC 6.2.1.3), encoded by FAA4 or FAA1.
- diphosphate + AMP + myristoyl-CoA → coenzyme A + ATP + myristate in the lipid particle. fatty-acid--CoA ligase (tetradecanoate), lipid particle (reversible) (EC 6.2.1.3), encoded by FAA4 or FAA1.
- coenzyme A + ATP + palmitate → diphosphate + AMP + palmitoyl-CoA in the lipid particle. fatty-acid--CoA ligase (hexadecanoate), lipid particle (EC 6.2.1.3), encoded by FAA4 or FAA1.
- diphosphate + AMP + palmitoyl-CoA → coenzyme A + ATP + palmitate in the lipid particle. fatty-acid--CoA ligase (hexadecanoate), lipid particle (reversible) (EC 6.2.1.3), encoded by FAA4 or FAA1.
- coenzyme A + ATP + palmitoleate → diphosphate + AMP + palmitoleoyl-CoA(4-) in the lipid particle. fatty-acid--CoA ligase (hexadecenoate), lipid particle (EC 6.2.1.3), encoded by FAA4 or FAA1.
- diphosphate + AMP + palmitoleoyl-CoA(4-) → coenzyme A + ATP + palmitoleate in the lipid particle. fatty-acid--CoA ligase (hexadecenoate), lipid particle (reversible) (EC 6.2.1.3), encoded by FAA4 or FAA1.
- coenzyme A + ATP + stearate → diphosphate + AMP + stearoyl-CoA in the lipid particle. fatty-acid--CoA ligase (octadecanoate), lipid particle (EC 6.2.1.3), encoded by FAA4 or FAA1.
- diphosphate + AMP + stearoyl-CoA → coenzyme A + ATP + stearate in the lipid particle. fatty-acid--CoA ligase (octadecanoate), lipid particle (reversible) (EC 6.2.1.3), encoded by FAA4 or FAA1.
- coenzyme A + ATP + oleate → diphosphate + AMP + oleoyl-CoA in the lipid particle. fatty-acid--CoA ligase (octadecenoate), lipid particle (EC 6.2.1.3), encoded by FAA4 or FAA1.
- diphosphate + AMP + oleoyl-CoA → coenzyme A + ATP + oleate in the lipid particle. fatty-acid--CoA ligase (octadecenoate), lipid particle (reversible) (EC 6.2.1.3), encoded by FAA4 or FAA1.
- ATP + coenzyme A + palmitoleate → AMP + diphosphate + palmitoleoyl-CoA(4-) in the peroxisome. fatty-acid--CoA ligase (hexadecenoate), peroxisome (EC 6.2.1.3), encoded by FAA2.
- AMP + diphosphate + palmitoleoyl-CoA(4-) → ATP + coenzyme A + palmitoleate in the peroxisome. fatty-acid--CoA ligase (hexadecenoate), peroxisome (reversible) (EC 6.2.1.3), encoded by FAA2.
- ATP + coenzyme A + stearate → AMP + diphosphate + stearoyl-CoA in the peroxisome. fatty-acid--CoA ligase (octadecanoate), peroxisome (EC 6.2.1.3), encoded by FAA2.
- AMP + diphosphate + stearoyl-CoA → ATP + coenzyme A + stearate in the peroxisome. fatty-acid--CoA ligase (octadecanoate), peroxisome (reversible) (EC 6.2.1.3), encoded by FAA2.
- ATP + coenzyme A + oleate → AMP + diphosphate + oleoyl-CoA in the peroxisome. fatty-acid--CoA ligase (octadecenoate), peroxisome (EC 6.2.1.3), encoded by FAA2.
- AMP + diphosphate + oleoyl-CoA → ATP + coenzyme A + oleate in the peroxisome. fatty-acid--CoA ligase (octadecenoate), peroxisome (reversible) (EC 6.2.1.3), encoded by FAA2.
- ATP + coenzyme A + arachidate → AMP + diphosphate + icosanoyl-CoA in the cell envelope. fatty-acid--CoA ligase (arachidate), cell envelope (EC 6.2.1.3), encoded by FAA3.
- AMP + diphosphate + icosanoyl-CoA → ATP + coenzyme A + arachidate in the cell envelope. fatty-acid--CoA ligase (arachidate), cell envelope (reversible) (EC 6.2.1.3), encoded by FAA3.
- ATP + coenzyme A + behenate → AMP + diphosphate + docosanoyl-CoA in the cell envelope. fatty-acid--CoA ligase (behenate), cell envelope (EC 6.2.1.3), encoded by FAA3.
- AMP + diphosphate + docosanoyl-CoA → ATP + coenzyme A + behenate in the cell envelope. fatty-acid--CoA ligase (behenate), cell envelope (reversible) (EC 6.2.1.3), encoded by FAA3.
- ATP + coenzyme A + lignoceric acid → AMP + diphosphate + tetracosanoyl-CoA in the cell envelope. fatty-acid--CoA ligase (lignoceric acid), cell envelope (EC 6.2.1.3), encoded by FAA3.
- AMP + diphosphate + tetracosanoyl-CoA → ATP + coenzyme A + lignoceric acid in the cell envelope. fatty-acid--CoA ligase (lignoceric acid), cell envelope (reversible) (EC 6.2.1.3), encoded by FAA3.
- ATP + coenzyme A + cerotic acid → AMP + diphosphate + hexacosanoyl-CoA in the cell envelope. fatty-acid--CoA ligase (cerotic acid), cell envelope (EC 6.2.1.3), encoded by FAA3.
- AMP + diphosphate + hexacosanoyl-CoA → ATP + coenzyme A + cerotic acid in the cell envelope. fatty-acid--CoA ligase (cerotic acid), cell envelope (reversible) (EC 6.2.1.3), encoded by FAA3.

Genes: HFA1, BPL1, ACC1, FAA2, ACP1, MCT1, CEM1, OAR1, FAA1, FAA4, FAA3, FAS1, FAS2